Organism: Penicillium oxalicum 114-2. Proteins placed by automatic annotation (unreviewed entries).

Sub-pathway: (S)-dihydroorotate from bicarbonate
Step 2 of 3: aspartate carbamoyltransferase (EC 2.1.3.2); carbamoyl-phosphate synthase (glutamine-hydrolyzing) (EC 6.3.5.5); carbamoyl-phosphate synthase (ammonia) (EC 6.3.4.16); glutaminase (EC 3.5.1.2). Genes: PDE_07967 (S7ZW63)
  carbamoyl phosphate + L-aspartate = N-carbamoyl-L-aspartate + phosphate + H(+) [RHEA:20013]
  hydrogencarbonate + L-glutamine + 2 ATP + H2O = carbamoyl phosphate + L-glutamate + 2 ADP + phosphate + 2 H(+) [RHEA:18633]
  hydrogencarbonate + NH4(+) + 2 ATP = carbamoyl phosphate + 2 ADP + phosphate + 2 H(+) [RHEA:18029]
  L-glutamine + H2O = L-glutamate + NH4(+) [RHEA:15889]

Sub-pathway: orotate from (S)-dihydroorotate (quinone route)
Step 1 of 1: dihydroorotate dehydrogenase (quinone) (EC 1.3.5.2). Genes: PDE_03073 (S8B1A8)
  (S)-dihydroorotate + a quinone = orotate + a quinol [RHEA:30187]

Sub-pathway: UMP from orotate
Step 1 of 2: orotate phosphoribosyltransferase (EC 2.4.2.10). Genes: PDE_03104 (S8AQC6)
  orotidine 5'-phosphate + diphosphate = orotate + 5-phospho-alpha-D-ribose 1-diphosphate [RHEA:10380]
Step 2 of 2: orotidine-5'-phosphate decarboxylase (EC 4.1.1.23). Genes: PDE_04166 (S8B3W2)
  orotidine 5'-phosphate + H(+) = UMP + CO2 [RHEA:11596]

Not placed at a step:
Other members. Genes: PDE_00098 (S8ATL5)

Pathway: UMP biosynthesis via de novo pathway (pyrimidine metabolism) in Penicillium oxalicum 114-2.
